Organism: Homo sapiens
Evidence: text mining, prediction, high-throughput screens or automatic expansion of pathway diagrams; not curated as such by hand

Text-mined or predicted regulation:
- Transcription factors without a cited paper, each regulates transcription of [this gene product]: BHLHE22 [ReMap, DoRothEA confidence D]; CTCF, E2F4, EGR1, FOS, RUNX1, STAT1, TFAP2C [PAZAR, DoRothEA confidence D]; ETS1 [JASPAR, PAZAR, DoRothEA confidence C]; MITF [HOCOMOCO, PAZAR, DoRothEA confidence C]; USF2 [HOCOMOCO, ReMap, DoRothEA confidence C]

Target: NAA40
Identifier: Q86UY6
Protein name: N-alpha-acetyltransferase 40